# Mismatch repair - Idiomarina loihiensis GSL 199
KEGG pathway ili03430
Organism: Idiomarina loihiensis GSL 199 (Prokaryotes > Bacteria > other Gammaproteobacteria > Idiomarina)
Projected from a reference pathway through KEGG orthologs, so not all of it need apply to this organism.
Class: Genetic Information Processing > Replication and repair

## Genes
K734_03730: DNA mismatch repair protein MutS [K03555]
K734_01660: DNA mismatch repair enzyme, ATPase [K03572]
K734_02515: DNA mismatch repair protein [K03573]
uvrD (K734_12835): DNA-dependent helicase II [K03657; EC 5.6.2.4]
sbcB (K734_06885): exonuclease I [K01141; EC 3.1.11.1]
xseA (K734_10130): exodeoxyribonuclease VII large subunit [K03601; EC 3.1.11.6]
K734_10760: exonuclease VII small subunit [K03602; EC 3.1.11.6]
K734_04140: hypothetical protein [K07462; EC 3.1.-.-]
K734_01785: single-stranded DNA-binding protein [K03111]
K734_08510: DNA polymerase III subunit alpha [K02337; EC 2.7.7.7]
K734_00010: DNA polymerase sliding clamp subunit [K02338; EC 2.7.7.7]
K734_09310: DNA polymerase III subunit gamma and tau [K02343; EC 2.7.7.7]
K734_04770: DNA polymerase III subunit delta [K02340; EC 2.7.7.7]
K734_06710: DNA polymerase III subunit delta' [K02341; EC 2.7.7.7]
K734_05915: 3'-5' exonuclease [K02342; EC 2.7.7.7]
K734_07135: DNA polymerase III subunit epsilon [K02342; EC 2.7.7.7]
K734_08530: DNA polymerase III subunit epsilon [K02342; EC 2.7.7.7]
K734_09815: DNA polymerase III subunit chi [K02339; EC 2.7.7.7]
K734_08565: NAD-dependent DNA ligase [K01972; EC 6.5.1.2]
K734_12455: DNA adenine methylase [K06223; EC 2.1.1.72]
